EMBL GEMs Thioclava atlantica 13D2W 2: genome-scale metabolic model of Thioclava atlantica 13D2W 2
Built automatically with CarveMe from the RefSeq genome (Machado et al. 2018, PMID 30192979).

The model has 1736 reactions, 1250 metabolites and 900 genes. Metabolites by compartment: cytosol 870, periplasm 210, extracellular space 170.
The model file names no subsystems; reactions are grouped by the subsystem or pathway that their identifiers have in BiGG, VMH, KEGG or MetaCyc, so a group may be only a fragment of its pathway.

Subsystems (reactions, genes):
- Exchange and demand reactions: 170, 0
- Transport, Inner Membrane: 126, 110
- Glycerophospholipid metabolism: 125, 18
- Cofactor and Prosthetic Group Biosynthesis: 124, 101
- Cell Envelope Biosynthesis: 111, 49
- Nucleotide Salvage Pathway: 97, 59
- Alternate Carbon Metabolism: 96, 85
- Transport, Outer Membrane Porin: 81, 4
- Transport: 73, 92
- Membrane Lipid Metabolism: 57, 33
- Lipopolysaccharide Biosynthesis / Recycling: 43, 19
- Inorganic Ion Transport and Metabolism: 43, 38
- Arginine and proline metabolism: 33, 31
- Murein Recycling: 29, 25
- Oxidative Phosphorylation: 28, 33
- Transport, extracellular: 26, 16
- Glycolysis / Gluconeogenesis: 22, 30
- Tyrosine, Tryptophan, and Phenylalanine Metabolism: 21, 26
- Purine and Pyrimidine Biosynthesis: 20, 19
- Transport, Outer Membrane: 18, 5
- PHAs Metabolism: 16, 2
- Valine, leucine, and isoleucine metabolism: 15, 16
- Methionine Metabolism: 13, 11
- Reactions with no subsystem: 13, 10
- Threonine and Lysine Metabolism: 12, 15
- Pentose phosphate pathway: 12, 11
- Folate Metabolism: 12, 11
- Histidine metabolism: 11, 12
- Murein Biosynthesis: 11, 9
- Pyruvate metabolism: 10, 11
- Carbohydrates and related molecules: 10, 8
- Citric Acid Cycle: 9, 8
- Cysteine Metabolism: 9, 20
- Amino acids and related molecules: 9, 7
- Membrane Metabolism: 9, 1
- Vitamins and Cofactor Biosynthesis: 8, 6
- Glycine and Serine Metabolism: 8, 12
- Aromatic Compounds Degradation, B Ketoadipate pathway: 7, 7
- Nitrogen metabolism: 7, 6
- 4 hydroxyphenylacetate catabolism: 6, 2
- Nucleotides and nucleic acids: 6, 5
- Amino Acid Metabolism: 6, 7
- Alanine and Aspartate Metabolism: 6, 8
- Lysine metabolism: 6, 7
- Lipids: 5, 1
- Methylglyoxal Metabolism: 5, 9
- Glycine, serine and threonine metabolism: 5, 4
- Anaplerotic Reactions: 5, 7
- NAD Metabolism: 5, 5
- Sulfur metabolism: 4, 4
- Aromatic Compound degradation: 4, 2
- Fatty Acid Metabolism: 4, 1
- Central Metabolism: 4, 6
- Xylan Metabolism: 4, 1
- Fatty Acid Degradation: 3, 4
- Riboflavin metabolism: 3, 4
- Butanoate metabolism: 3, 3
- Lysine biosynthesis: 3, 2
- TCA cycle: 3, 4
- Glycerolipid metabolism: 3, 5
- Other Amino Acid Metabolism: 3, 3
- Fatty acid synthesis: 3, 4
- Pyrimidine catabolism: 3, 2
- Polyprenyl Metabolism: 3, 2
- Valine, leucine and isoleucine degradation: 3, 2
- Fatty acid activation: 3, 4
- Putative Transporters: 3, 1
- Glutamate metabolism: 3, 6
- Glyoxylate and dicarboxylate metabolism: 3, 8
- Glycine, serine, alanine, and threonine metabolism: 3, 3
- Pyrimidine metabolism: 3, 2
- Tyrosine metabolism: 2, 1
- Propanoate metabolism: 2, 3
- Nucleotide Metabolism: 2, 3
- Nucleotides: 2, 3
- Tryptophan metabolism: 2, 4
- Starch and sucrose metabolism: 2, 3
- Folate biosynthesis: 2, 1
- Fructose and mannose metabolism: 2, 2
- Glucan Metabolism: 2, 1
- Glyoxylate Metabolism: 2, 3
- Calvin cycle/Pentose phosphate pathway: 2, 1
- Glutathione metabolism: 2, 1
- Membrane bioenergetics: 2, 1
- Biomass and maintenance functions: 2, 2
- Gluconeogenesis: 2, 2
- Respiration: 2, 2
- ATP-driven transport: 2, 8
- Benzoate degradation: 1, 2
- Urea cycle and metabolism of amino groups: 1, 1
- Carbohydrate Metabolism: 1, 0
- Transport of unknown mechanism: 1, 0
- Coenzymes and prosthetic groups: 1, 1
- Purine metabolism (De novo): 1, 2
- IMP Biosynthesis: 1, 2
- Stickland Reaction: 1, 1
- Redox Metabolism: 1, 2
- Alternate Carbon and Nitrogen source, Amines and Polyamines Metabolism: 1, 1
- Cellulose Metabolism: 1, 1
- Methane metabolism: 1, 6
- Glycolysis: 1, 0
- Galactose metabolism: 1, 0
- One carbon pool by folate: 1, 1
- Purine metabolism: 1, 1
- Terpenoid backbone biosynthesis: 1, 1
- Energy Metabolism: 1, 3
- Channel-type facilitator: 1, 5
- Laminarine Metabolism: 1, 1
- Photosynthesis: 1, 1
- 1 2 Propanediol Catabolism: 1, 1
- Inositol Metabolism: 1, 1
- Other: 1, 0
- Aromatic Acid Breakdown: 1, 1
- Raffinose Metabolism: 1, 0
- Carbon fixation: 1, 2
- Alanine, aspartate and glutamate metabolism: 1, 1
- Oxidoreduction of electron transfer metabolites: 1, 1
- SUCC transport: 1, 1
- Cofactor and Prosthetic Group Metabolism: 1, 3
- Transport, ABC system: 1, 5

Biomass reaction Biomass reaction: 0.000215957 10-Formyltetrahydrofolate + 0.497466 L-Alanine + 0.000215957 S-Adenosyl-L-methionine + 0.286451 L-Arginine + 0.233442 L-Asparagine + 0.233442 L-Aspartate + 52.4155 ATP + 0.00504062 Calcium + 0.00504062 Chloride + 0.000557809 Coenzyme A + 9.68419e-05 Co2+ + 0.129292 CTP + 0.000686609 Cu2+ + 0.0886878 L-Cysteine + 0.0253397 DATP + 0.0261638 DCTP + 0.0261638 DGTP + 0.0253397 DTTP + 0.000215957 Flavin adenine dinucleotide oxidized + 0.00650293 Fe2+ + 0.00756142 Fe3+ + 0.254849 L-Glutamine + 0.254849 L-Glutamate + 0.59329 Glycine + 0.208303 GTP + 47.0666 H2O + 0.0917461 L-Histidine + 0.281354 L-Isoleucine + 0.189029 Potassium + 0.436303 L-Leucine + 0.332324 L-Lysine + 0.148832 L-Methionine + 0.00840103 Magnesium + 0.000215957 5,10-Methylenetetrahydrofolate + 0.000669178 Mn2+ + 9.68419e-05 Menaquinol 8 + 0.00177318 Nicotinamide adenine dinucleotide + 0.000432883 Nicotinamide adenine dinucleotide phosphate + 0.179414 L-Phenylalanine + 0.214074 L-Proline + 0.000215957 Pyridoxal 5'-phosphate + 0.000215957 Riboflavin + 0.208977 L-Serine + 0.004201 Sulfate + 0.000215957 5,6,7,8-Tetrahydrofolate + 0.000215957 Thiamine diphosphate + 0.245675 L-Threonine + 0.0550478 L-Tryptophan + 0.133541 L-Tyrosine + 0.0968419 Undecaprenyl-diphospho-N-acetylmuramoyl-(N-acetylglucosamine)-L-ala-D-glu-meso-2,6-diaminopimeloyl-D-ala-D-ala + 0.139553 UTP + 0.409798 L-Valine + 0.000330231 Zinc => 52.2462 ADP + 52.2462 H+ + 52.242 Phosphate + 0.749462 Diphosphate